Organism: Cucumis sativus
Source: MapMan bin assignment (MapMan store resource 536)

Targeting factor (1):
csav3_5g036130

MapMan bin: Protein translocation > chloroplast > thylakoid tail-anchored protein insertion system
Identifier: 23.1.8
Parent bin: Protein translocation > chloroplast
Child terms with annotated genes: Protein translocation > chloroplast > thylakoid tail-anchored protein insertion system > targeting factor (GET3B/C) (1)
